Organism: Homo sapiens
Evidence: text mining, prediction, high-throughput screens or automatic expansion of pathway diagrams; not curated as such by hand

Text-mined or predicted regulation:
- Transcription factors without a cited paper, each regulates transcription of [this gene product]: CEBPA, CTCF, E2F4, EPAS1, ESR1, ETS1, FOS, FOXA1, RUNX1, TAL1, TFAP2C [PAZAR, DoRothEA confidence D]; E2F5, GATA1, IKZF1, IRF9, MEIS2, PAX8, PBX2, PCGF2, PKNOX1, RELB, SETDB1, SMAD1, SOX11, ZNF217, ZNF766, ZNF83 [ReMap, DoRothEA confidence D]; EGR1, STAT1 [JASPAR, PAZAR, DoRothEA confidence C]; GATA2 [ARACNe-GTEx, PAZAR, DoRothEA confidence D]

Target: ST8SIA6
Identifier: P61647
Protein name: Alpha-2,8-sialyltransferase 8F